Organism: Roseicella aquatilis. Proteins placed by automatic annotation (unreviewed entries).

Sub-pathway: chorismate from D-erythrose 4-phosphate and phosphoenolpyruvate
Step 2 of 7: 3-dehydroquinate synthase (EC 4.2.3.4); shikimate kinase (EC 2.7.1.71). Genes: aroK (EXY23_26065, A0A4R4D4Y0)
  7-phospho-2-dehydro-3-deoxy-D-arabino-heptonate = 3-dehydroquinate + phosphate [RHEA:21968]
  shikimate + ATP = 3-phosphoshikimate + ADP + H(+) [RHEA:13121]
Step 3 of 7: 3-dehydroquinate dehydratase (EC 4.2.1.10). Genes: aroQ (EXY23_16890, A0A4R4DGU7)
  3-dehydroquinate = 3-dehydroshikimate + H2O [RHEA:21096]
Step 4 of 7: shikimate dehydrogenase (NADP(+)) (EC 1.1.1.25). Genes: aroE (EXY23_21895, A0A4R4D4N4)
  shikimate + NADP(+) = 3-dehydroshikimate + NADPH + H(+) [RHEA:17737]
Step 6 of 7: 3-phosphoshikimate 1-carboxyvinyltransferase (EC 2.5.1.19). Genes: aroA (EXY23_20500, A0A4R4D892)
  3-phosphoshikimate + phosphoenolpyruvate = 5-O-(1-carboxyvinyl)-3-phosphoshikimate + phosphate [RHEA:21256]
Step 7 of 7: chorismate synthase (EC 4.2.3.5). Genes: aroC (EXY23_10210, A0A4R4DNU4)
  5-O-(1-carboxyvinyl)-3-phosphoshikimate = chorismate + phosphate [RHEA:21020]

Pathway: chorismate biosynthesis (metabolic intermediate biosynthesis) in Roseicella aquatilis.
